Vesicle trafficking > post-Golgi trafficking > vesicle tethering > TRAPP-II complex-specific components > component TRAPPC13
Oryza sativa Kitaake, MapMan bin assignment (PLAZA 5.0)

Identifier: 22.3.4.6.4
Parent bin: Vesicle trafficking > post-Golgi trafficking > vesicle tethering > TRAPP-II complex-specific components

Genes assigned to this bin (1):
- OsKitaake10g147500
